Glyoxylate cycle in Penicillium subrubescens

Class: Carbohydrate metabolism. Proteins placed by automatic annotation (unreviewed entries).

Sub-pathway: (S)-malate from isocitrate
Step 2 of 2: malate synthase (EC 2.3.3.9). Genes: PENSUB_730 (A0A1Q5UM61)
  glyoxylate + acetyl-CoA + H2O = (S)-malate + CoA + H(+) [RHEA:18181]
